A KEGG organism pathway
Organism: Desulfocapsa sulfexigens (Prokaryotes > Bacteria > Thermodesulfobacteriota > Desulfocapsa)
Genes are placed on KEGG's reference pathway by orthology. The organism may not use every step.

Reaction sequence 1 (genes listed for only part of it)
Step 1: UDP-N-acetyl-alpha-D-glucosamine => UDP-3-O-(3-hydroxytetradecanoyl)-N-acetylglucosamine. (3R)-3-Hydroxytetradecanoyl-[acyl-carrier protein] + UDP-N-acetyl-alpha-D-glucosamine <=> Acyl-carrier protein + UDP-3-O-(3-hydroxytetradecanoyl)-N-acetylglucosamine (R04567, EC 2.3.1.129). Catalysed by UDP-N-acetylglucosamine acyltransferase: UWK_03506.
Step 2: UDP-3-O-(3-hydroxytetradecanoyl)-N-acetylglucosamine => UDP-3-O-(3-hydroxytetradecanoyl)-D-glucosamine. UDP-3-O-(3-hydroxytetradecanoyl)-N-acetylglucosamine + H2O <=> UDP-3-O-(3-hydroxytetradecanoyl)-D-glucosamine + Acetate (R04587, EC 3.5.1.108). Catalysed by UDP-3-O-[3-hydroxymyristoyl] N-acetylglucosamine deacetylase: UWK_03246.
Step 3: UDP-3-O-(3-hydroxytetradecanoyl)-D-glucosamine => UDP-2,3-bis(3-hydroxytetradecanoyl)glucosamine. UDP-3-O-(3-hydroxytetradecanoyl)-D-glucosamine + (3R)-3-Hydroxytetradecanoyl-[acyl-carrier protein] <=> UDP-2,3-bis(3-hydroxytetradecanoyl)glucosamine + Acyl-carrier protein (R04550, EC 2.3.1.191). Catalysed by UDP-3-O-[3-hydroxymyristoyl] glucosamine N-acyltransferase: UWK_03508.
Step 4: UDP-2,3-bis(3-hydroxytetradecanoyl)glucosamine => Lipid X. UDP-2,3-bis(3-hydroxytetradecanoyl)glucosamine + H2O <=> UMP + Lipid X (R04549, EC 3.6.1.54). Catalysed by UDP-2,3-diacylglucosamine hydrolase: UWK_03505.
Step 5: UDP-2,3-bis(3-hydroxytetradecanoyl)glucosamine + Lipid X => Lipid A disaccharide. UDP-2,3-bis(3-hydroxytetradecanoyl)glucosamine + Lipid X <=> UDP + Lipid A disaccharide (R04606, EC 2.4.1.182). Catalysed by lipid-A-disaccharide synthase: UWK_03238.
Step 6: Lipid A disaccharide => 2,3,2'3'-Tetrakis(3-hydroxytetradecanoyl)-D-glucosaminyl-1,6-beta-D-glucosamine 1,4'-bisphosphate. ATP + Lipid A disaccharide <=> ADP + 2,3,2'3'-Tetrakis(3-hydroxytetradecanoyl)-D-glucosaminyl-1,6-beta-D-glucosamine 1,4'-bisphosphate (R04657, EC 2.7.1.130). Catalysed by tetraacyldisaccharide 4'-kinase: UWK_03245.
Step 7: 2,3,2'3'-Tetrakis(3-hydroxytetradecanoyl)-D-glucosaminyl-1,6-beta-D-glucosamine 1,4'-bisphosphate => 3-Deoxy-D-manno-octulosonyl-lipid IV(A). 2,3,2'3'-Tetrakis(3-hydroxytetradecanoyl)-D-glucosaminyl-1,6-beta-D-glucosamine 1,4'-bisphosphate + CMP-3-deoxy-D-manno-octulosonate <=> 3-Deoxy-D-manno-octulosonyl-lipid IV(A) + CMP (R04658, EC 2.4.99.12). Catalysed by 3-deoxy-D-manno-octulosonic-acid transferase: UWK_02373, UWK_03306.
Step 8: 3-Deoxy-D-manno-octulosonyl-lipid IV(A) => KDO2-lipid IVA. 3-Deoxy-D-manno-octulosonyl-lipid IV(A) + CMP-3-deoxy-D-manno-octulosonate <=> KDO2-lipid IVA + CMP (R05074, EC 2.4.99.13). Catalysed by 3-deoxy-D-manno-octulosonic-acid transferase: UWK_02373, UWK_03306.
Step 9: KDO2-lipid IVA => Lauroyl-KDO2-lipid IV(A). Reaction R05146. No gene is listed for this step.
Step 10: Lauroyl-KDO2-lipid IV(A) => KDO2-lipid A. Reaction R05075. No gene is listed for this step.

Further reactions
  1-Dephospho-KDO2-lipid A => 1-PEtN-KDO2-lipid A. Phosphatidylethanolamine + 1-Dephospho-KDO2-lipid A <=> Diacylglycerol + 1-PEtN-KDO2-lipid A (R12202, EC 2.7.8.43). Catalysed by lipid A ethanolaminephosphotransferase: UWK_01390.
  KDO2-lipid A => KDO2-lipid A 1-(2-aminoethyl diphosphate). Phosphatidylethanolamine + KDO2-lipid A <=> Diacylglycerol + KDO2-lipid A 1-(2-aminoethyl diphosphate) (R11555, EC 2.7.8.43). Catalysed by lipid A ethanolaminephosphotransferase: UWK_01390.
  KDO2-lipid A 1-(2-aminoethyl diphosphate) => KDO2-lipid A 1,4'-bis(2-aminoethyl diphosphate). Phosphatidylethanolamine + KDO2-lipid A 1-(2-aminoethyl diphosphate) <=> Diacylglycerol + KDO2-lipid A 1,4'-bis(2-aminoethyl diphosphate) (R11557, EC 2.7.8.43). Catalysed by lipid A ethanolaminephosphotransferase: UWK_01390.
  D-Arabinose 5-phosphate => 3-Deoxy-D-manno-octulosonate 8-phosphate. 3-Deoxy-D-manno-octulosonate 8-phosphate + Orthophosphate <=> Phosphoenolpyruvate + D-Arabinose 5-phosphate + H2O (R03254, EC 2.5.1.55). Catalysed by 2-dehydro-3-deoxyphosphooctonate aldolase (KDO 8-P synthase): UWK_00898.
  3-Deoxy-D-manno-octulosonate 8-phosphate => 3-Deoxy-D-manno-octulosonate. 3-Deoxy-D-manno-octulosonate 8-phosphate + H2O <=> 3-Deoxy-D-manno-octulosonate + Orthophosphate (R03350, EC 3.1.3.45). Catalysed by 3-deoxy-D-manno-octulosonate 8-phosphate phosphatase (KDO 8-P phosphatase): UWK_00899.
  3-Deoxy-D-manno-octulosonate => CMP-3-deoxy-D-manno-octulosonate. CTP + 3-Deoxy-D-manno-octulosonate <=> Diphosphate + CMP-3-deoxy-D-manno-octulosonate (R03351, EC 2.7.7.38). Catalysed by 3-deoxy-manno-octulosonate cytidylyltransferase (CMP-KDO synthetase): UWK_02372, UWK_03174, UWK_02435.
  Sedoheptulose 7-phosphate <=> D-glycero-beta-D-manno-Heptose 7-phosphate (R05645, EC 5.3.1.28). Catalysed by D-sedoheptulose 7-phosphate isomerase: UWK_00453, UWK_02442.
  D-glycero-beta-D-manno-Heptose 7-phosphate => D-glycero-beta-D-manno-Heptose 1,7-bisphosphate. ATP + D-glycero-beta-D-manno-Heptose 7-phosphate <=> ADP + D-glycero-beta-D-manno-Heptose 1,7-bisphosphate (R05646, EC 2.7.1.167). Catalysed by D-glycero-beta-D-manno-heptose-7-phosphate kinase: UWK_02126.
  D-glycero-beta-D-manno-Heptose 1,7-bisphosphate => D-glycero-beta-D-manno-Heptose 1-phosphate. D-glycero-beta-D-manno-Heptose 1,7-bisphosphate + H2O <=> D-glycero-beta-D-manno-Heptose 1-phosphate + Orthophosphate (R05647, EC 3.1.3.82). Catalysed by D-glycero-D-manno-heptose 1,7-bisphosphate phosphatase: UWK_02835.
  D-glycero-beta-D-manno-Heptose 1-phosphate => ADP-D-glycero-beta-D-manno-heptose. ATP + D-glycero-beta-D-manno-Heptose 1-phosphate <=> Diphosphate + ADP-D-glycero-beta-D-manno-heptose (R05644, EC 2.7.7.70). Catalysed by D-glycero-beta-D-manno-heptose 1-phosphate adenylyltransferase: UWK_00386.
  Sedoheptulose 7-phosphate <=> D-glycero-alpha-D-manno-Heptose 7-phosphate (R09769, EC 5.3.1.28). Catalysed by D-sedoheptulose 7-phosphate isomerase: UWK_00453, UWK_02442.
  D-glycero-alpha-D-manno-Heptose 1,7-bisphosphate => D-glycero-alpha-D-manno-Heptose 1-phosphate. D-glycero-alpha-D-manno-Heptose 1,7-bisphosphate + H2O <=> D-glycero-alpha-D-manno-Heptose 1-phosphate + Orthophosphate (R09771, EC 3.1.3.83). Catalysed by D-glycero-D-manno-heptose 1,7-bisphosphate phosphatase: UWK_02835.
  D-Arabinose 5-phosphate <=> D-Ribulose 5-phosphate (R01530, EC 5.3.1.13). Catalysed by arabinose-5-phosphate isomerase: UWK_01639.
  3-Deoxy-D-manno-octulosonyl-lipid IV(A) + CMP-3-deoxy-D-manno-octulosonate <=> Di[3-deoxy-D-manno-octulosonyl]-lipid IV(A) + CMP (R06285, EC 2.4.99.13). Catalysed by 3-deoxy-D-manno-octulosonic-acid transferase: UWK_02373, UWK_03306.

Other genes on the map
  UWK_02363: ADP-heptose:LPS heptosyltransferase [K02841; EC 2.4.99.23]
  UWK_02834: lipopolysaccharide heptosyltransferase II [K02843; EC 2.4.99.24]
  UWK_01269: putative membrane-associated, metal-dependent hydrolase [K19353; EC 2.7.8.-]
  UWK_02369: O-Antigen ligase [K02847; EC 2.4.99.26]

This pathway is Lipopolysaccharide biosynthesis - Desulfocapsa sulfexigens.
KEGG pathway dsf00540
Class: Metabolism > Glycan biosynthesis and metabolism
